One subsystem of AGORA2 Alistipes putredinis DSM 17216, a genome-scale metabolic model of Alistipes putredinis DSM 17216, version 2.01: 6 reactions and 6 genes.

1. Arginine deiminase, EC 3.5.3.6
   L-arginine + H2O => L-citrulline + Ammonium  (cytosol)
   Genes: g.1522.peg.2215

2. arginine decarboxylase, EC 4.1.1.19
   L-arginine + H+ => agmatinium(2+) + CO2  (cytosol)
   Genes: g.1522.peg.942

3. agmatinase, EC 3.5.3.11
   agmatinium(2+) + H2O => Putrescine + Urea  (cytosol)
   Genes: g.1522.peg.1085

4. L-Erythro-4-Hydroxyglutamate:2-Oxoglutarate Aminotransferase, EC 2.6.1.1
   2-Oxoglutarate + erythro-4-hydroxy-L-glutamate(1-) => 4-hydroxy-2-oxoglutarate(2-) + L-glutamate  (cytosol)
   Genes: g.1522.peg.512 or g.1522.peg.1521

5. L-ProlineNADP+ 5-oxidoreductase, EC 1.5.1.2
   NADP+ + L-proline <=> 1-Pyrroline-5-carboxylate + 2 H+ + NADPH  (cytosol)
   Genes: g.1522.peg.671

6. L-ProlineNAD+ 5-Oxidoreductase, EC 1.5.1.2, 1.5.99.8
   NAD+ + L-proline => 1-Pyrroline-5-carboxylate + 2 H+ + NADH  (cytosol)
   Genes: g.1522.peg.671

Genes: g.1522.peg.1085, g.1522.peg.2215, g.1522.peg.942, g.1522.peg.512, g.1522.peg.1521, g.1522.peg.671

Subsystem: Arginine and proline metabolism